Organism: Digitaria exilis
Source: MapMan bin assignment (PLAZA 5.0)

Genes assigned to this bin (2):
- Dexi4A01G0013690
- Dexi8A01G0011710

MapMan bin: Protein biosynthesis > aminoacyl-tRNA synthetase activities > glutamyl-tRNA-dependent amidotransferase complex > component GatB
Identifier: 17.2.8.2
Parent bin: Protein biosynthesis > aminoacyl-tRNA synthetase activities > glutamyl-tRNA-dependent amidotransferase complex
